CTP biosynthesis via de novo pathway in Clostridium pasteurianum DSM 525 = ATCC 6013

Class: Pyrimidine metabolism. Proteins placed by automatic annotation (unreviewed entries).

Sub-pathway: UDP from UMP (UMPK route)
Step 1 of 1: UMP kinase (EC 2.7.4.22). Genes: pyrH (CLPA_c20490, A0A0H3J3V9)
  UMP + ATP = UDP + ADP [RHEA:24400]

Sub-pathway: CTP from UDP
Step 2 of 2: CTP synthase (glutamine hydrolyzing) (EC 6.3.4.2). Genes: pyrG (CLPA_c02570, A0A0H3J0Z3)
  UTP + L-glutamine + ATP + H2O = CTP + L-glutamate + ADP + phosphate + 2 H(+) [RHEA:26426]
  UTP + NH4(+) + ATP = CTP + ADP + phosphate + 2 H(+) [RHEA:16597]
  L-glutamine + H2O = L-glutamate + NH4(+) [RHEA:15889]
